Glutamine biosynthesis in Stanieria cyanosphaera PCC 7437

Genome GCF_000317575.1 (Cyanobacteriota); 6 of 6 orthologous groups present.

- GdhA, Glutamate dehydrogenase (COG0334; EC 1.4.1.2;EC 1.4.1.4): STA7437_RS18350 (WP_015194890.1, 455 aa)
  L-glutamate + NAD(+) + H2O = 2-oxoglutarate + NH4(+) + NADH + H(+); L-glutamate + NADP(+) + H2O = 2-oxoglutarate + NH4(+) + NADPH + H(+)
- GlnA, Glutamine synthetase (COG0174; EC 6.3.1.2): STA7437_RS09440 (WP_015193159.1, 473 aa)
  L-glutamate + NH4(+) + ATP = L-glutamine + ADP + phosphate + H(+)
- GltB1, Glutamate synthase domain 1 (COG0067; EC 1.4.1.13): STA7437_RS11020 (WP_015193464.1, 1532 aa), STA7437_RS11230 (WP_041619963.1, 1544 aa)
  2 L-glutamate + NADP(+) = L-glutamine + 2-oxoglutarate + NADPH + H(+)
- GltB2, Glutamate synthase domain 2 (COG0069; EC 1.4.1.13): STA7437_RS11020 (WP_015193464.1, 1532 aa), STA7437_RS11230 (WP_041619963.1, 1544 aa)
  2 L-glutamate + NADP(+) = L-glutamine + 2-oxoglutarate + NADPH + H(+)
- GltB3, Glutamate synthase domain 3 (COG0070; EC 1.4.1.13): STA7437_RS11020 (WP_015193464.1, 1532 aa), STA7437_RS11230 (WP_041619963.1, 1544 aa)
  2 L-glutamate + NADP(+) = L-glutamine + 2-oxoglutarate + NADPH + H(+)
- GltD, NADPH-dependent glutamate synthase small chain (COG0493; EC 1.4.1.13): STA7437_RS11025 (WP_015193465.1, 492 aa)
  2 L-glutamate + NADP(+) = L-glutamine + 2-oxoglutarate + NADPH + H(+)
